CMP-3-deoxy-D-manno-octulosonate biosynthesis in Daejeonella lutea

Class: Nucleotide-sugar biosynthesis. Proteins placed by automatic annotation (unreviewed entries).

Sub-pathway: CMP-3-deoxy-D-manno-octulosonate from 3-deoxy-D-manno-octulosonate and CTP
Step 1 of 1: 3-deoxy-manno-octulosonate cytidylyltransferase (EC 2.7.7.38). Genes: kdsB (SAMN05661099_1317, A0A1T5B5K6)
  3-deoxy-alpha-D-manno-oct-2-ulosonate + CTP = CMP-3-deoxy-beta-D-manno-octulosonate + diphosphate [RHEA:23448]
